One subsystem of EMBL GEMs Geopsychrobacter electrodiphilus DSM 16401, a genome-scale metabolic model of Geopsychrobacter electrodiphilus DSM 16401: 6 reactions and 8 genes.
The model file names no subsystems; reactions are grouped by the subsystem or pathway that their identifiers have in BiGG, VMH, KEGG or MetaCyc, so a group may be only a fragment of its pathway.

1. Glutamine synthetase, EC 6.3.1.2
   ATP + L-Glutamate + Ammonium => ADP + L-Glutamine + H+ + Phosphate  (cytosol)
   Genes: WP_020674579.1 or WP_020675922.1

2. Glutaminase, EC 6.3.5.5
   L-Glutamine + H2O => L-Glutamate + Ammonium  (cytosol)
   Genes: WP_020675506.1 or WP_083928954.1

3. Glutamate dehydrogenase  NAD, EC 1.4.1.4
   L-Glutamate + H2O + Nicotinamide adenine dinucleotide => 2-Oxoglutarate + H+ + Nicotinamide adenine dinucleotide - reduced + Ammonium  (cytosol)
   Genes: WP_020674606.1 or WP_020676971.1

4. Glutamate dehydrogenase (NADP), EC 1.4.1.4
   L-Glutamate + H2O + Nicotinamide adenine dinucleotide phosphate <=> 2-Oxoglutarate + H+ + Nicotinamide adenine dinucleotide phosphate - reduced + Ammonium  (cytosol)
   Genes: WP_020674606.1

5. Glutamate synthase  NADH2, EC 1.4.1.14
   2-Oxoglutarate + L-Glutamine + H+ + Nicotinamide adenine dinucleotide - reduced => 2 L-Glutamate + Nicotinamide adenine dinucleotide  (cytosol)
   Genes: WP_020677266.1

6. Glutamate synthase (NADPH), EC 1.4.1.13
   2-Oxoglutarate + L-Glutamine + H+ + Nicotinamide adenine dinucleotide phosphate - reduced => 2 L-Glutamate + Nicotinamide adenine dinucleotide phosphate  (cytosol)
   Genes: WP_020677266.1 and WP_020677267.1

Subsystem: Glutamate metabolism